TRNA-queuosine biosynthesis in Microvirga vignae

Class: tRNA modification. Proteins placed by automatic annotation (unreviewed entries).

Member: preQ1 synthase (EC 1.7.1.13). Genes: queF (AA309_01625, A0A0H1RI74)
  7-aminomethyl-7-carbaguanine + 2 NADP(+) = 7-cyano-7-carbaguanine + 2 NADPH + 3 H(+) [RHEA:13409]
Member: tRNA-guanosine(34) preQ1 transglycosylase (EC 2.4.2.29). Genes: tgt (AA309_29525, A0A0H1R3Q8)
  7-aminomethyl-7-carbaguanine + guanosine(34) in tRNA = 7-aminomethyl-7-carbaguanosine(34) in tRNA + guanine [RHEA:24104]
Member: S-adenosylmethionine:tRNA ribosyltransferase-isomerase (EC 2.4.99.17). Genes: queA (AA309_29520, A0A0H1RAY9)
  7-aminomethyl-7-carbaguanosine(34) in tRNA + S-adenosyl-L-methionine = epoxyqueuosine(34) in tRNA + adenine + L-methionine + 2 H(+) [RHEA:32155]
Member: epoxyqueuosine reductase (EC 1.17.99.6). Genes: queG (AA309_04195, A0A0H1RGW2)
  epoxyqueuosine(34) in tRNA + AH2 = queuosine(34) in tRNA + A + H2O [RHEA:32159]
